Traes_2BS_F3097F116 targets
Triticum aestivum, PlantRegMap

Genes with the motif in their promoter (980):
EPlTAEG00000000018, EPlTAEG00000000062, EPlTAEG00000000111, EPlTAEG00000000320, EPlTAEG00000000802, EPlTAEG00000000824, EPlTAEG00000001522, EPlTAEG00000001695, EPlTAEG00000001742, EPlTAEG00000001750, EPlTAEG00000001779, EPlTAEG00000001824, EPlTAEG00000002253, EPlTAEG00000002255, EPlTAEG00000002566, EPlTAEG00000002631, EPlTAEG00000002763, EPlTAEG00000002902, EPlTAEG00000002930, EPlTAEG00000003149, EPlTAEG00000003211, EPlTAEG00000003439, EPlTAEG00000003485, EPlTAEG00000003530, EPlTAEG00000003611,
EPlTAEG00000003637, EPlTAEG00000003641, EPlTAEG00000003760, EPlTAEG00000004039, EPlTAEG00000004345, EPlTAEG00000004616, EPlTAEG00000004658, EPlTAEG00000004662, EPlTAEG00000004840, EPlTAEG00000004896, EPlTAEG00000004930, EPlTAEG00000004975, EPlTAEG00000005388, EPlTAEG00000005654, EPlTAEG00000006069, EPlTAEG00000006143, EPlTAEG00000006218, EPlTAEG00000006285, EPlTAEG00000006318, EPlTAEG00000006428, EPlTAEG00000006621, EPlTAEG00000006714, EPlTAEG00000006849, EPlTAEG00000007625, EPlTAEG00000007963,
EPlTAEG00000007976, EPlTAEG00000007978, EPlTAEG00000007980, EPlTAEG00000008133, EPlTAEG00000008242, EPlTAEG00000008523, EPlTAEG00000008606, EPlTAEG00000008683, EPlTAEG00000008841, EPlTAEG00000009296, EPlTAEG00000009369, EPlTAEG00000009389, EPlTAEG00000009395, EPlTAEG00000009500, EPlTAEG00000009515, EPlTAEG00000009540, EPlTAEG00000009679, EPlTAEG00000009715, EPlTAEG00000010021, EPlTAEG00000010067, TRAES3BF005400020CFD_g, TRAES3BF008500130CFD_g, TRAES3BF012000030CFD_g, TRAES3BF015700010CFD_g, TRAES3BF015700020CFD_g,
TRAES3BF015700030CFD_g, TRAES3BF015700070CFD_g, TRAES3BF024700310CFD_g, TRAES3BF025100010CFD_g, TRAES3BF025200020CFD_g, TRAES3BF032900010CFD_g, TRAES3BF034800080CFD_g, TRAES3BF036000200CFD_g, TRAES3BF036800160CFD_g, TRAES3BF039300170CFD_g, TRAES3BF043700240CFD_g, TRAES3BF048800030CFD_g, TRAES3BF051600030CFD_g, TRAES3BF052000050CFD_g, TRAES3BF053000020CFD_g, TRAES3BF054400180CFD_g, TRAES3BF056700010CFD_g, TRAES3BF057000010CFD_g, TRAES3BF057500030CFD_g, TRAES3BF060500030CFD_TG, TRAES3BF063600050CFD_g, TRAES3BF068500130CFD_g, TRAES3BF069600330CFD_g, TRAES3BF069600340CFD_g, TRAES3BF073600110CFD_g,
TRAES3BF077600040CFD_g, TRAES3BF078700050CFD_g, TRAES3BF079300010CFD_g, TRAES3BF082400090CFD_g, TRAES3BF090100120CFD_g, TRAES3BF091200050CFD_g, TRAES3BF094000020CFD_g, TRAES3BF094000070CFD_g, TRAES3BF097300060CFD_g, TRAES3BF099600120CFD_g, TRAES3BF104200090CFD_g, TRAES3BF104400140CFD_g, TRAES3BF104500010CFD_g, TRAES3BF110300120CFD_g, TRAES3BF110300130CFD_g, TRAES3BF113300020CFD_TG, TRAES3BF113300030CFD_TG, TRAES3BF113300110CFD_TG, TRAES3BF114500010CFD_g, TRAES3BF117700020CFD_g, TRAES3BF117900040CFD_g, TRAES3BF127900020CFD_g, TRAES3BF137100010CFD_g, TRAES3BF156400070CFD_g, TRAES3BF157000020CFD_g,
TRAES3BF175100030CFD_g, TRAES3BF175100070CFD_g, TRAES3BF180700010CFD_g, TRAES3BF186900030CFD_g, TRAES3BF268900040CFD_g, Traes_1AL_11AB1B224, Traes_1AL_1B174E2F1, Traes_1AL_1DC9BD199, Traes_1AL_24185F4B6, Traes_1AL_39F1A7755, Traes_1AL_4B421D177, Traes_1AL_4DD378632, Traes_1AL_4F2D556AA, Traes_1AL_5CFAE0314, Traes_1AL_5EBB54C01, Traes_1AL_5EE5C4D0C, Traes_1AL_60AFF4D47, Traes_1AL_657856E06, Traes_1AL_70C368B2E, Traes_1AL_9EA8CBF9E, Traes_1AL_A36D5020D, Traes_1AL_B069692AB, Traes_1AL_B331E8B19, Traes_1AL_BAD733E34, Traes_1AL_C84EAD5EB,
Traes_1AL_D4D0050BD, Traes_1AL_E7E013AC8, Traes_1AL_E9BA105D1, Traes_1AL_EF612EAAC, Traes_1AL_F0688BFDE, Traes_1AL_F18EC96DF, Traes_1AL_F76FBB3E0, Traes_1AL_FF2A254DE, Traes_1AS_27EC5A4BE, Traes_1AS_521412D61, Traes_1AS_565C47DE0, Traes_1AS_5BE74BBF2, Traes_1AS_5D942BC8F, Traes_1AS_6CACE309E, Traes_1AS_8192A9CED, Traes_1AS_84A614874, Traes_1AS_972AA6CB4, Traes_1AS_A5AB5FDDC, Traes_1AS_E774FAB9E, Traes_1AS_E8827D028, Traes_1BL_0B9BFEA691, Traes_1BL_1CF3036E4, Traes_1BL_2873205E8, Traes_1BL_3765A51EC, Traes_1BL_401BAF780,
Traes_1BL_480520BEF, Traes_1BL_546CBC71F, Traes_1BL_597B7C42F, Traes_1BL_8352FCC11, Traes_1BL_8B855ABE5, Traes_1BL_8D2A7532F, Traes_1BL_8F1155D94, Traes_1BL_90CE776B9, Traes_1BL_944B5E295, Traes_1BL_9BFD3E47A, Traes_1BL_AE96138DA, Traes_1BL_C2B14A289, Traes_1BL_C9A1527CB, Traes_1BL_C9FE95FB8, Traes_1BL_D78C6DAD3, Traes_1BL_DB8B42F00, Traes_1BL_DCAA0F286, Traes_1BL_E1D67F877, Traes_1BL_E3C06435A, Traes_1BL_EA536B3DD, Traes_1BL_F01A87F44, Traes_1BL_F96233782, Traes_1BL_FCC2E45F5, Traes_1BS_0046763AA, Traes_1BS_0D1F36AD0,
Traes_1BS_20BD939821, Traes_1BS_3AE874B0B, Traes_1BS_4073CE3DB, Traes_1BS_47D29F0A5, Traes_1BS_5B921E8FC, Traes_1BS_82B47CBF7, Traes_1BS_8A9B3CE82, Traes_1BS_A601D3B12, Traes_1BS_AF17003EB, Traes_1BS_BB532B8CA, Traes_1BS_C2339BE0E, Traes_1BS_D5F7B2585, Traes_1BS_DC3B517EE, Traes_1BS_E44DD45DE, Traes_1BS_F8324C365, Traes_1BS_FAD3F8158, Traes_1DL_0342B44CD, Traes_1DL_0D1F36AD0, Traes_1DL_198A02950, Traes_1DL_1EB139399, Traes_1DL_46F79B64C, Traes_1DL_58267DB18, Traes_1DL_59EF59749, Traes_1DL_5F2B1C36A, Traes_1DL_62C123C10,
Traes_1DL_79447A69B, Traes_1DL_B4C5BD9DB, Traes_1DL_C7B8060BB, Traes_1DL_C8548FFF6, Traes_1DL_CDEA09786, Traes_1DL_E80F1448C, Traes_1DL_E8307A954, Traes_1DL_E95F85C8D, Traes_1DL_FFD05A03A, Traes_1DS_2871DBD20, Traes_1DS_2871DBD201, Traes_1DS_351B92030, Traes_1DS_3B841C14D, Traes_1DS_4D05A6D4B, Traes_1DS_55E91A134, Traes_1DS_6308AF9AE, Traes_1DS_666D2B6FF, Traes_1DS_BF0D057C2, Traes_2AL_05D34681A, Traes_2AL_0A38A0EFC, Traes_2AL_11E066356, Traes_2AL_14B1B159F, Traes_2AL_14B62F6C1, Traes_2AL_15A7BB684, Traes_2AL_3A0D449C1,
Traes_2AL_3FB37A3E7, Traes_2AL_434E9F101, Traes_2AL_43CCA70E9, Traes_2AL_45CEAFCF2, Traes_2AL_4EBF9389E, Traes_2AL_5233F6588, Traes_2AL_584BFAE97, Traes_2AL_61DB73424, Traes_2AL_67D011194, Traes_2AL_68310BE33, Traes_2AL_6AF81B926, Traes_2AL_6DFCCE00A, Traes_2AL_924E3FFA0, Traes_2AL_99E38D2A7, Traes_2AL_9AECF40D3, Traes_2AL_9D716D8A9, Traes_2AL_B05A4E316, Traes_2AL_B0A911DD6, Traes_2AL_BCDA08293, Traes_2AL_C10FB38C2, Traes_2AL_C3E7F1648, Traes_2AL_D29AB4C01, Traes_2AL_DB82FC7A4, Traes_2AL_E1B2BB4DC, Traes_2AL_E39ADEE0D,
Traes_2AL_EB27BEF91, Traes_2AL_EED22DA86, Traes_2AL_F001B4F26, Traes_2AL_F360E3FE3, Traes_2AL_F455CE643, Traes_2AL_F5AB42B4E, Traes_2AS_06C8A967F, Traes_2AS_09E707C65, Traes_2AS_0CDD57B69, Traes_2AS_252579F61, Traes_2AS_3494A0C6E, Traes_2AS_4952DA1AD, Traes_2AS_5233F6588, Traes_2AS_5F7EC1988, Traes_2AS_7581E280A, Traes_2AS_7C5C24304, Traes_2AS_7CA3C0E73, Traes_2AS_8C5E619C6, Traes_2AS_A24F3BCB7, Traes_2AS_A84BCA3A7, Traes_2AS_B16D5ED9F, Traes_2AS_BFF54241F, Traes_2AS_D10A0DB4A, Traes_2AS_D31D7AAF5, Traes_2AS_DB343687E,
Traes_2AS_DD56753DD, Traes_2AS_F8779F643, Traes_2AS_FD9DC88CA, Traes_2AS_FD9DC88CA1, Traes_2BL_0C41F5FAB, Traes_2BL_0D1F36AD0, Traes_2BL_10675DDF0, Traes_2BL_25B8EFDAB, Traes_2BL_25BC0239B, Traes_2BL_343D6F661, Traes_2BL_35ABEA54B, Traes_2BL_423596D53, Traes_2BL_467B3FC0C, Traes_2BL_4BCE5E2FD, Traes_2BL_4E383EF28, Traes_2BL_53577001A, Traes_2BL_61F1AF2FD, Traes_2BL_679C2C024, Traes_2BL_69B1D7790, Traes_2BL_74DF80171, Traes_2BL_766B1EE98, Traes_2BL_76D62F333, Traes_2BL_7808F1FFE, Traes_2BL_9212477E8, Traes_2BL_92D419C9F,
Traes_2BL_9494BF2F7, Traes_2BL_982E660DA, Traes_2BL_AA93EA511, Traes_2BL_AE82A9F1C, Traes_2BL_BB8C03CA1, Traes_2BL_C10FB38C2, Traes_2BL_C1B50C61E, Traes_2BL_CCD296233, Traes_2BL_CDDF39D9F, Traes_2BL_DCAB32D3D, Traes_2BL_E797C2F07, Traes_2BL_EFADB3484, Traes_2BL_F01CE0805, Traes_2BL_F14413C65, Traes_2BS_0D1F36AD0, Traes_2BS_10B4AC7D5, Traes_2BS_16A9F7711, Traes_2BS_1702DBE8E, Traes_2BS_271E1CF6E, Traes_2BS_299A69B8D, Traes_2BS_360437C18, Traes_2BS_3DF2B95D0, Traes_2BS_42FC8D527, Traes_2BS_45831B622, Traes_2BS_712FD3B26,
Traes_2BS_748791A12, Traes_2BS_74DFF2FD5, Traes_2BS_75263943D, Traes_2BS_80806CA5F, Traes_2BS_860C0BE40, Traes_2BS_8A38F813C, Traes_2BS_B711409FC, Traes_2BS_B9F3A0286, Traes_2BS_CA5B9E87E, Traes_2BS_D820A664E, Traes_2BS_E69184F76, Traes_2BS_E89B83A0B, Traes_2BS_EC2C40846, Traes_2BS_EEE045515, Traes_2BS_F41F3D58C, Traes_2BS_F9AB13B26, Traes_2DL_086BFEA76, Traes_2DL_0A586B8EB, Traes_2DL_0C238F673, Traes_2DL_0D1F36AD0, Traes_2DL_0ECD7F182, Traes_2DL_2104AB99B, Traes_2DL_2104AB99B1, Traes_2DL_28DC4D976, Traes_2DL_29F5567E6,
Traes_2DL_2ADDA0563, Traes_2DL_2E54BB5EF, Traes_2DL_4BFEFD1AB, Traes_2DL_4F270FCB3, Traes_2DL_62AB34961, Traes_2DL_69BD23C6B, Traes_2DL_9CE71F80F, Traes_2DL_A168393D5, Traes_2DL_A17FFA211, Traes_2DL_C417E5A19, Traes_2DL_C73AAD171, Traes_2DL_CA59E351A, Traes_2DL_DC16D0749, Traes_2DS_0D1F36AD0, Traes_2DS_0FF13778E, Traes_2DS_1276D7B92, Traes_2DS_14081532D, Traes_2DS_2B76B0E68, Traes_2DS_3D2C53D93, Traes_2DS_3FA4C04A1, Traes_2DS_4DE8A013B, Traes_2DS_58D7EFCC9, Traes_2DS_6BAF1825F, Traes_2DS_723F8771B, Traes_2DS_8917CF955,
Traes_2DS_8B3A38755, Traes_2DS_95A2D337C, Traes_2DS_9B301D4F8, Traes_2DS_A06773E29, Traes_2DS_A380503DA, Traes_2DS_A60A346D9, Traes_2DS_D85D62AD6, Traes_2DS_E108953FD, Traes_2DS_FC958AA5B, Traes_3AL_0D1F36AD0, Traes_3AL_1D19F288D, Traes_3AL_290AB6DBA, Traes_3AL_4769A72F1, Traes_3AL_66A5CCFDB, Traes_3AL_8D73286B4, Traes_3AL_8D9AB62D8, Traes_3AL_A414F2DEC, Traes_3AL_ADC323A41, Traes_3AL_B85563986, Traes_3AL_E77A5F03A, Traes_3AS_09B4BABF2, Traes_3AS_0CE05078D, Traes_3AS_2041E9D3E, Traes_3AS_2874C2264, Traes_3AS_2F7B3D3C1,
Traes_3AS_4D9AAEC72, Traes_3AS_5971130B5, Traes_3AS_6ABB22CEC, Traes_3AS_715EF0B4C, Traes_3AS_8FA332E541, Traes_3AS_A3BAAF832, Traes_3AS_ADDF32214, Traes_3AS_C4D69125C, Traes_3AS_E05AA49CB, Traes_3AS_E9C085C84, Traes_3AS_FB3BF68C5, Traes_3B_0B69F6E8A, Traes_3B_0D1F36AD0, Traes_3B_29C2301AA, Traes_3B_420994D45, Traes_3B_74BE823B11, Traes_3B_8F3D31460, Traes_3B_C20BB7F66, Traes_3B_C613F9880, Traes_3B_CD8232E8F, Traes_3DL_0253F1D11, Traes_3DL_0999C8DF4, Traes_3DL_0D1F36AD0, Traes_3DL_1071AAF17, Traes_3DL_26DD09DF0,
Traes_3DL_317C568A4, Traes_3DL_3291BCDFB, Traes_3DL_610EACA9C, Traes_3DL_68A78357D, Traes_3DL_71FAE056C, Traes_3DL_84CDD48B8, Traes_3DL_94F841628, Traes_3DL_962CD36B1, Traes_3DL_9BEB04F72, Traes_3DL_A740358F6, Traes_3DL_C500827A0, Traes_3DL_D00564E55, Traes_3DL_D1717BD05, Traes_3DL_DBA04EB78, Traes_3DL_DD43C9226, Traes_3DS_0D1F36AD0, Traes_3DS_0EA003D25, Traes_3DS_381266180, Traes_3DS_417DC6F08, Traes_3DS_44695941E, Traes_3DS_5654A99BD, Traes_3DS_6EA365B00, Traes_3DS_896E69633, Traes_3DS_8B5475ACE, Traes_3DS_9B89BAD5A,
Traes_3DS_A49C7987F, Traes_3DS_B087BA218, Traes_3DS_D115D6CB2, Traes_3DS_D1B940BAE, Traes_3DS_D852826BD, Traes_3DS_DE6997A0D, Traes_3DS_E4FD8BE97, Traes_3DS_F5FA7BE88, Traes_4AL_0654BFC06, Traes_4AL_0A3A59023, Traes_4AL_0D1F36AD0, Traes_4AL_1071ED4DF, Traes_4AL_2C0E25846, Traes_4AL_3C1D2E181, Traes_4AL_41BB996C2, Traes_4AL_497775E8F, Traes_4AL_4D0EE1369, Traes_4AL_4E6C408DC, Traes_4AL_50F8115BB, Traes_4AL_74A0F59A6, Traes_4AL_759A74D71, Traes_4AL_7D9BCA397, Traes_4AL_7F459AF83, Traes_4AL_861E8DBD8, Traes_4AL_8F06231E9,
Traes_4AL_9B18E4EAA, Traes_4AL_9C7A34EE9, Traes_4AL_A47C2A0A3, Traes_4AL_B0395ACE3, Traes_4AL_CAE86948E, Traes_4AL_CF25CB5F3, Traes_4AL_D10C2BC2D1, Traes_4AL_D2AF44C78, Traes_4AL_D9F082CFF, Traes_4AL_E72E43FED, Traes_4AL_E78C22264, Traes_4AL_F415BFF34, Traes_4AL_FC5D66106, Traes_4AS_0D1F36AD0, Traes_4AS_12D136E9D, Traes_4AS_14B87C3AE, Traes_4AS_2B351DA61, Traes_4AS_3A0BFEDF9, Traes_4AS_5828A4E4D, Traes_4AS_623928DB3, Traes_4AS_6C6B346BA, Traes_4AS_757DD8D72, Traes_4AS_9C1CB8D5A, Traes_4AS_D84255A6B, Traes_4AS_DEC7FFB32,
Traes_4BL_09E3B1683, Traes_4BL_0D1F36AD0, Traes_4BL_1BBF712A1, Traes_4BL_536016EDD, Traes_4BL_5787A85D7, Traes_4BL_5910480FE, Traes_4BL_5CA26D90F, Traes_4BL_65935A7BB, Traes_4BL_6C637FA75, Traes_4BL_6EDFA2CEE, Traes_4BL_7741D3F9A, Traes_4BL_833C78FD1, Traes_4BL_8D52C046B, Traes_4BL_8F2D39ABB, Traes_4BL_9373B8CC8, Traes_4BL_BE65A0C40, Traes_4BL_E12FA6C4D, Traes_4BL_E7D3CCD49, Traes_4BL_F7AFF4D6C, Traes_4BS_0992B075F, Traes_4BS_0FE21CFF0, Traes_4BS_180FFCDDF, Traes_4BS_1B7C87414, Traes_4BS_23B0029CF, Traes_4BS_374B26BFE,
Traes_4BS_3F9E5A44F, Traes_4BS_418FCBBD3, Traes_4BS_45ADDA86C, Traes_4BS_4957240F4, Traes_4BS_4DA228A0D, Traes_4BS_4FB4784F0, Traes_4BS_6F67C3888, Traes_4BS_C25BFF29A, Traes_4BS_C374C01C2, Traes_4BS_C82DE1601, Traes_4BS_C8AA64113, Traes_4BS_DBD0417B2, Traes_4BS_E178DC73C, Traes_4BS_E4C21B153, Traes_4BS_F1286AA78, Traes_4BS_F381E8E09, Traes_4DL_0A4481BE1, Traes_4DL_0D1F36AD0, Traes_4DL_18057094B, Traes_4DL_3995383DE, Traes_4DL_4D17374ED, Traes_4DL_507255E33, Traes_4DL_5138702FD, Traes_4DL_5C635C96A, Traes_4DL_6EBF0647F,
Traes_4DL_731AD4EBA, Traes_4DL_7445EA454, Traes_4DL_777D39DE0, Traes_4DL_B4FCBCF78, Traes_4DL_C45CC74F7, Traes_4DL_D3BCE22E7, Traes_4DL_DC562E85F, Traes_4DL_ED8E18077, Traes_4DS_0CBD98A32, Traes_4DS_4CE24DF40, Traes_4DS_4D166CAB5, Traes_4DS_786E68ED4, Traes_4DS_7B0E8D459, Traes_4DS_907EA1D141, Traes_4DS_A16C2DB5A, Traes_4DS_C22A101FE, Traes_4DS_DF9AF9650, Traes_4DS_E1180A6E5, Traes_5AL_0111F1298, Traes_5AL_0D1F36AD0, Traes_5AL_0E77E9A91, Traes_5AL_12C449981, Traes_5AL_1BE4452BD, Traes_5AL_25420400E, Traes_5AL_255402DC4,
Traes_5AL_2A429B70E, Traes_5AL_6C096F6E1, Traes_5AL_7797D07F0, Traes_5AL_7837BC391, Traes_5AL_7DEA4BC8C, Traes_5AL_85774C898, Traes_5AL_97F1783B5, Traes_5AL_BB337DCA4, Traes_5AL_CA99F1535, Traes_5AL_D7A7FF9CA, Traes_5AL_D92EBA7A0, Traes_5AL_E4FC5827C, Traes_5AL_FADCCFF23, Traes_5AS_023015CE9, Traes_5AS_0D1F36AD0, Traes_5AS_385093B54, Traes_5AS_4DE17B779, Traes_5AS_4DE17B7791, Traes_5AS_540B9E84B, Traes_5AS_5AAF7135E, Traes_5AS_8DF82307C, Traes_5AS_8DF82307C1, Traes_5AS_8DF82307C2, Traes_5AS_8DF82307C3, Traes_5AS_D0B1C2E88,
Traes_5BL_019DF83AE, Traes_5BL_0992ADD0A, Traes_5BL_0AD832CC2, Traes_5BL_0B936E2E6, Traes_5BL_0D1F36AD0, Traes_5BL_0D1F36AD01, Traes_5BL_0E30008D3, Traes_5BL_14259A602, Traes_5BL_1A516CAB5, Traes_5BL_1B77788A3, Traes_5BL_2B820864F, Traes_5BL_31EBA9674, Traes_5BL_3B0AA08A8, Traes_5BL_3B2B6C933, Traes_5BL_41690B8AA1, Traes_5BL_4FF2C7B94, Traes_5BL_4FF2C7B941, Traes_5BL_5117B3E2A, Traes_5BL_543FFDDA1, Traes_5BL_5748004A6, Traes_5BL_621EC49171, Traes_5BL_65A9C2483, Traes_5BL_69B7E10DB, Traes_5BL_6E109E397, Traes_5BL_7B45B85A1,
Traes_5BL_7E88C4FFF, Traes_5BL_87FCC093C, Traes_5BL_90A5165D3, Traes_5BL_9868BB79F, Traes_5BL_A6C9022BD, Traes_5BL_AAE5B3832, Traes_5BL_B7A9A15FF, Traes_5BL_C05A786BB, Traes_5BL_C418AC43A, Traes_5BL_C744B727D, Traes_5BL_CD93C29F2, Traes_5BL_CF1E37720, Traes_5BL_D448CB984, Traes_5BL_D5F2A5070, Traes_5BL_E6AA5D97A, Traes_5BL_F8A9EEED5, Traes_5BS_07B1F2F4F, Traes_5BS_0CFE2E495, Traes_5BS_2662C1633, Traes_5BS_3953E8674, Traes_5BS_4D9778250, Traes_5BS_5F964C9F1, Traes_5BS_69B7E10DB, Traes_5BS_7B45B85A1, Traes_5BS_80C145A13,
Traes_5BS_9E8C8FAB0, Traes_5BS_A399E8CB4, Traes_5BS_A65C636E2, Traes_5BS_BCC406654, Traes_5BS_BF98EB372, Traes_5BS_D58B83EFC, Traes_5BS_DF2486215, Traes_5BS_E34970DA3, Traes_5BS_E477F3E17, Traes_5BS_F4517F3F8, Traes_5BS_F8604D316, Traes_5DL_0CD05DCCD, Traes_5DL_101EA7D86, Traes_5DL_11FB72FD9, Traes_5DL_184D505A7, Traes_5DL_25FA5CCA4, Traes_5DL_2B2A11FB4, Traes_5DL_52B952D4F, Traes_5DL_5E50F5C36, Traes_5DL_5FAD4ED77, Traes_5DL_682FB9F5A, Traes_5DL_6DC80163A, Traes_5DL_6E81BE289, Traes_5DL_7953B077C, Traes_5DL_7FB62833B,
Traes_5DL_83426C5FA, Traes_5DL_91E973D76, Traes_5DL_A11093627, Traes_5DL_A163E89E9, Traes_5DL_A3CE62DE1, Traes_5DL_A986ED9BC, Traes_5DL_AB1CB70B9, Traes_5DL_BA6A0FC20, Traes_5DL_BD4307B6F, Traes_5DL_C334D859A, Traes_5DL_C46613B9F, Traes_5DL_CFA00FCB1, Traes_5DL_D04202A0A, Traes_5DL_D30112BA7, Traes_5DL_D6C622F06, Traes_5DL_ED19AA81E, Traes_5DL_F6C0F4E7B, Traes_5DL_FAF23C705, Traes_5DL_FF25C03661, Traes_5DS_0D1F36AD0, Traes_5DS_107805DE3, Traes_5DS_1EE529446, Traes_5DS_2177C8BF4, Traes_5DS_382F5FE0F, Traes_5DS_5DEA5C9E3,
Traes_5DS_620A46565, Traes_5DS_7FD4F7284, Traes_5DS_B6B90C7CA, Traes_5DS_CC88A09DA, Traes_5DS_F16F41A68, Traes_6AL_0D1F36AD0, Traes_6AL_100DEEE3C, Traes_6AL_3A9CFCA56, Traes_6AL_505829E1C, Traes_6AL_598053351, Traes_6AL_60E7A9254, Traes_6AL_6CD6A9215, Traes_6AL_6EA52C7E6, Traes_6AL_76FD43B75, Traes_6AL_7D4720127, Traes_6AL_80BEFCDCE, Traes_6AL_873D3160C, Traes_6AL_8AE9C3937, Traes_6AL_934E7B624, Traes_6AL_989DD9AA1, Traes_6AL_C78A4D4B5, Traes_6AL_D899E28BA, Traes_6AL_E606EAC5E, Traes_6AL_E970EFE60, Traes_6AL_F1713C817,
Traes_6AL_F88D04A4D, Traes_6AS_03DE950D5, Traes_6AS_0D1F36AD0, Traes_6AS_13E132E24, Traes_6AS_22ADA9FB1, Traes_6AS_2F7D2E4C3, Traes_6AS_3083D6F3A, Traes_6AS_3CC6C63F9, Traes_6AS_3D002A9AF, Traes_6AS_4FB64483A, Traes_6AS_53FA034C9, Traes_6AS_89C8A73EA, Traes_6AS_A0E1270A1, Traes_6AS_A0F3D0F24, Traes_6AS_A137671B1, Traes_6AS_A8FB7313F, Traes_6AS_B20721C46, Traes_6AS_E313203D0, Traes_6BL_37B994E0D, Traes_6BL_388FEBFD8, Traes_6BL_49E781B7A, Traes_6BL_4B962DA1E, Traes_6BL_65ACC9354, Traes_6BL_6D1E03CE4, Traes_6BL_708F113B2,
Traes_6BL_74101AC46, Traes_6BL_7588D9E19, Traes_6BL_75B0276B5, Traes_6BL_7E2D1D34C, Traes_6BL_914EEC255, Traes_6BL_9E32698BB, Traes_6BL_D3C5D9675, Traes_6BL_D9956BC36, Traes_6BL_EB99D7696, Traes_6BL_EF5161860, Traes_6BL_F4AF4CD45, Traes_6BL_F9C5225EC, Traes_6BL_FF251902D, Traes_6BS_2024F2536, Traes_6BS_43F7C3664, Traes_6BS_4A08F8CB0, Traes_6BS_4AC08E18A, Traes_6BS_5BFDC774A, Traes_6BS_6382F3A39, Traes_6BS_6BE056796, Traes_6BS_6C52EF030, Traes_6BS_6D5E36472, Traes_6BS_96BBFCC97, Traes_6BS_9DFB8BB4D, Traes_6BS_A7DE5BFD1,
Traes_6BS_A8981AF27, Traes_6BS_B70691D58, Traes_6BS_BBD5CBCE8, Traes_6BS_BDD764DA6, Traes_6BS_C73BCAF43, Traes_6BS_C921AEBA2, Traes_6BS_CB00A2EB6, Traes_6BS_E1B76DB14, Traes_6BS_EC2C40846, Traes_6BS_F44D1A710, Traes_6BS_F7467724F, Traes_6BS_FCCB37C59, Traes_6DL_0B36E5627, Traes_6DL_0DA34D3EF, Traes_6DL_1CF44A67F, Traes_6DL_1FC63BA14, Traes_6DL_31EE00985, Traes_6DL_31EE009851, Traes_6DL_38C99FDEB, Traes_6DL_4182E3FE4, Traes_6DL_418816B99, Traes_6DL_585DD5701, Traes_6DL_5DBBFECCE, Traes_6DL_6B5376399, Traes_6DL_74673564D,
Traes_6DL_8D95F127B, Traes_6DL_909B865C0, Traes_6DL_90CA61E04, Traes_6DL_94DAE0F8E, Traes_6DL_96579F665, Traes_6DL_9F5EE2FEE, Traes_6DL_B8E1DF3CF, Traes_6DL_BCE522BB4, Traes_6DL_BF3D9B18F, Traes_6DL_C620B10AA, Traes_6DL_CE0F53F45, Traes_6DL_CFAB39501, Traes_6DL_D04DA5DFB, Traes_6DL_D2A372453, Traes_6DL_D6D7A8220, Traes_6DL_DAD02B76C, Traes_6DL_DEA235EE1, Traes_6DL_DEA235EE11, Traes_6DL_E73EE0D99, Traes_6DL_E84B04F49, Traes_6DL_EE1AF91D1, Traes_6DL_EFA5924E3, Traes_6DS_016F70618, Traes_6DS_04FCFB069, Traes_6DS_0C4AFE088,
Traes_6DS_124B0C794, Traes_6DS_207D94B97, Traes_6DS_3322C12A0, Traes_6DS_48337A953, Traes_6DS_4B55F4A4A, Traes_6DS_4F59B121E, Traes_6DS_4F59B121E1, Traes_6DS_6E6C08922, Traes_6DS_842054E13, Traes_6DS_948258DD9, Traes_6DS_98585F07B, Traes_6DS_9C35A22D9, Traes_6DS_9C50DA0DE, Traes_6DS_9DF272FBB, Traes_6DS_CD2A1839B, Traes_7AL_263CC06E9, Traes_7AL_37A04DC59, Traes_7AL_45488507B, Traes_7AL_4DAAB4C8D, Traes_7AL_5913F6DCB, Traes_7AL_60C568106, Traes_7AL_639740846, Traes_7AL_7D3147707, Traes_7AL_8C16101E8, Traes_7AL_9677F7019,
Traes_7AL_9C5630A4A, Traes_7AL_AE202E2D8, Traes_7AL_B4A64C6EB, Traes_7AL_BD075BE49, Traes_7AL_FA983723C, Traes_7AS_034BAA529, Traes_7AS_147156DB5, Traes_7AS_1D9C41F74, Traes_7AS_23D2CB8A0, Traes_7AS_3AB25BFAB, Traes_7AS_426822443, Traes_7AS_516D78F25, Traes_7AS_5E7A92F55, Traes_7AS_629EDD6EA, Traes_7AS_6FB647538, Traes_7AS_70CBDDEA3, Traes_7AS_81B583825, Traes_7AS_847074431, Traes_7AS_86D1B6516, Traes_7AS_9D989FDF2, Traes_7AS_AA4337637, Traes_7AS_AEBBB2DDE, Traes_7AS_D3DD2F966, Traes_7AS_ECC8390DA, Traes_7BL_0D1F36AD0,
Traes_7BL_50B7AAED2, Traes_7BL_65E77242D, Traes_7BL_79DA76E6C, Traes_7BL_7C6643BCC, Traes_7BL_84F526556, Traes_7BL_84F5265561, Traes_7BL_8B01EC236, Traes_7BL_8E41238FC, Traes_7BL_921223501, Traes_7BL_AC4C08362, Traes_7BL_C4E0AF40C, Traes_7BL_CEB41DF2D, Traes_7BL_D2BF5D4B2, Traes_7BL_D6F1FB693, Traes_7BL_D6F1FB6931, Traes_7BL_F01C92FC7, Traes_7BL_F636579CE, Traes_7BS_009027030, Traes_7BS_05D16A6FC, Traes_7BS_07405BFF0, Traes_7BS_0D873E26F, Traes_7BS_12B1BC5D2, Traes_7BS_4903EFFE0, Traes_7BS_4F102566C, Traes_7BS_593B01A68,
Traes_7BS_6A3290A89, Traes_7BS_7E9748831, Traes_7BS_819AA1BA6, Traes_7BS_848CF1AC0, Traes_7BS_8FEE1B12F, Traes_7BS_91ABAF49D, Traes_7BS_95A9DBA2D, Traes_7BS_A7BFD0993, Traes_7BS_B1A43BB17, Traes_7BS_BC0866ABB, Traes_7BS_C33DC08F4, Traes_7BS_D8BBF38F6, Traes_7BS_E33CBE41D, Traes_7BS_E557BF901, Traes_7BS_EB885CA17, Traes_7BS_F51792060, Traes_7DL_0ACD47ECC, Traes_7DL_0D1F36AD0, Traes_7DL_180994221, Traes_7DL_1C33E7915, Traes_7DL_295E0878C, Traes_7DL_3D1B0E3A5, Traes_7DL_41989FC8F, Traes_7DL_504FBF3D8, Traes_7DL_53DB0C6B3,
Traes_7DL_5C834D986, Traes_7DL_5DF358135, Traes_7DL_69965183A, Traes_7DL_6E8C2857D, Traes_7DL_77A6A7FBF, Traes_7DL_789B3E59C, Traes_7DL_7AF52054F, Traes_7DL_94D5F8AFE, Traes_7DL_A61AF7500, Traes_7DL_B71A36491, Traes_7DL_B967AF451, Traes_7DL_C02223E00, Traes_7DL_C04B75706, Traes_7DL_C1A4DA03D, Traes_7DL_DC93F93CD, Traes_7DS_1932A682E, Traes_7DS_1932A682E1, Traes_7DS_52F1E4F62, Traes_7DS_56E7C44DB, Traes_7DS_5C754C7AE, Traes_7DS_6334E98E0, Traes_7DS_6C98D66C7, Traes_7DS_6EE770AF0, Traes_7DS_7154F99D2, Traes_7DS_784E5AA2B,
Traes_7DS_854E2AD57, Traes_7DS_88A1B6762, Traes_7DS_91919D1CC, Traes_7DS_E76D0515D, Traes_7DS_FC69161DE
